L-homocysteine biosynthesis in Nitrosovibrio tenuis

Class: Amino-acid biosynthesis. Proteins placed by automatic annotation (unreviewed entries).

Sub-pathway: L-homocysteine from S-adenosyl-L-homocysteine
Step 1 of 1: adenosylhomocysteinase (EC 3.13.2.1). Genes: ahcY (SAMN05216387_104183, A0A1H7LWE6)
  S-adenosyl-L-homocysteine + H2O = L-homocysteine + adenosine [RHEA:21708]
